A KEGG organism pathway
Organism: Thiomicrolovo sulfuroxydans (Prokaryotes > Bacteria > Campylobacterota > Thiomicrolovo)
Genes are placed on KEGG's reference pathway by orthology. The organism may not use every step.
Only part of this genome's gene assignments is listed here.

Genes
ligA (LOH54_04555): (GenBank) NAD-dependent DNA ligase LigA [K01972; EC 6.5.1.2]
LOH54_02495: UvrD-helicase domain-containing protein [K03657; EC 5.6.2.4]
LOH54_03460: ATP-dependent helicase [K03657; EC 5.6.2.4]
uvrB (LOH54_03100): excinuclease ABC subunit B [K03702]
LOH54_02665: DEAD/DEAH box helicase [K03723; EC 5.6.2.4]

Name of this pathway: Nucleotide excision repair - Thiomicrolovo sulfuroxydans
KEGG pathway tsul03420
Class: Genetic Information Processing > Replication and repair

Nucleotide excision repair (NER) is a mechanism to recognize and repair bulky DNA damage caused by compounds, environmental carcinogens, and exposure to UV-light. In humans hereditary defects in the NER pathway are linked to at least three diseases: xeroderma pigmentosum (XP), Cockayne syndrome (CS), and trichothiodystrophy (TTD). The repair of damaged DNA involves at least 30 polypeptides within two different sub-pathways of NER known as transcription-coupled repair (TCR-NER) and global genome repair (GGR-NER). TCR refers to the expedited repair of lesions located in the actively transcribed strand of genes by RNA polymerase II (RNAP II). In GGR-NER the first step of damage recognition involves XPC-hHR23B complex together with XPE complex (in prokaryotes, uvrAB complex). The following steps of GGR-NER and TCR-NER are similar.
